# Biosynthesis of siderophore group nonribosomal peptides - Pseudomonas asgharzadehiana
KEGG pathway pasg01053
Organism: Pseudomonas asgharzadehiana (Prokaryotes > Bacteria > other Gammaproteobacteria > Pseudomonas)
Projected from a reference pathway through KEGG orthologs, so not all of it need apply to this organism.
Class: Metabolism > Metabolism of terpenoids and polyketides

Reactions:
  2,3-Dihydroxybenzoate => Enterochelin. 6 ATP + 3 2,3-Dihydroxybenzoate + 3 L-Serine <=> Enterochelin + 6 AMP + 6 Diphosphate (R07644, EC 6.3.2.14). Catalysed by enterobactin synthetase component D / holo-[acyl-carrier protein] synthase: KSS96_21860.
  Isochorismate => Salicylate. Isochorismate <=> Salicylate + Pyruvate (R06602, EC 4.2.99.21). Catalysed by isochorismate pyruvate lyase: KSS96_24615.
